Organism: Beta vulgaris subsp. vulgaris
Source: MapMan bin assignment (MapMan store resource 534)

Genes assigned to this bin (1):
- bv6_150680_zizo

MapMan bin: Cell wall organisation > sporopollenin > biosynthesis > acyl-CoA synthetase (ACS5)
Identifier: 21.8.1.3
Parent bin: Cell wall organisation > sporopollenin > biosynthesis
